Organism: Desulfosporosinus orientis DSM 765. Proteins placed by automatic annotation (unreviewed entries).

Sub-pathway: L-glutamate from L-proline
Step 2 of 2: L-glutamate gamma-semialdehyde dehydrogenase (EC 1.2.1.88). Genes: Desor_3981 (G7WE27)
  L-glutamate 5-semialdehyde + NAD(+) + H2O = L-glutamate + NADH + 2 H(+) [RHEA:30235]

Pathway: L-proline degradation into L-glutamate (amino-acid degradation) in Desulfosporosinus orientis DSM 765.
